NAD biosynthesis in Poseidonibacter parvus LPB0137

Genome GCF_001956695.1 (Campylobacterota); 6 of 9 orthologous groups present.

- NadB, Aspartate oxidase (COG0029; EC 1.4.3.16): LPB137_RS09290 (WP_076087334.1, 483 aa)
- NadA, Quinolinate synthase (COG0379; EC 2.5.1.72): LPB137_RS01875 (WP_083657063.1, 329 aa)
- NadC, Nicotinate-nucleotide pyrophosphorylase (COG0157; EC 2.4.2.19): LPB137_RS01880 (WP_076083633.1, 273 aa)
- NadD, Nicotinate mononucleotide adenylyltransferase (COG1057; EC 2.7.7.18): LPB137_RS14005 (WP_083657057.1, 182 aa)
- NadE, NAD+ synthase (COG0171; EC 6.3.1.5): LPB137_RS08150 (WP_076086864.1, 253 aa)
- PncC, Nicotinamide mononucleotide deamidase (COG1546; EC 3.5.1.42): LPB137_RS03430 (WP_076084386.1, 168 aa)
Not found in this genome: PncB (COG1488), NadR (COG1056), NadR3 (COG3172)
